One subsystem of KBase model GCF_000967425.1, a genome-scale metabolic model of Pseudorhizobium banfieldiae: 19 reactions and 21 genes.
The model file names no subsystems; reactions are grouped by the subsystem or pathway that their identifiers have in BiGG, VMH, KEGG or MetaCyc, so a group may be only a fragment of its pathway.

1. ATP:D-ribose 5-phosphotransferase, EC 2.7.1.15
   ATP + D-Ribose <-> ADP + H+ + ribose-5-phosphate  (cytosol)
   Genes: NT26_RS00190
   KEGG R01051

2. D-ribose-5-phosphate aldose-ketose-isomerase, EC 5.3.1.6
   ribose-5-phosphate <-> D-Ribulose5-phosphate  (cytosol)
   Genes: NT26_RS09140
   KEGG R01056

3. D-Ribulose-5-phosphate 3-epimerase, EC 5.1.3.1
   D-Ribulose5-phosphate <-> D-Xylulose5-phosphate  (cytosol)
   Genes: NT26_RS08975 and NT26_RS03235
   KEGG R01529

4. Sedoheptulose-7-phosphate:D-glyceraldehyde-3-phosphate glycolaldehyde transferase, EC 2.2.1.1
   Glyceraldehyde3-phosphate + Sedoheptulose7-phosphate <-> ribose-5-phosphate + D-Xylulose5-phosphate  (cytosol)
   Genes: NT26_RS03260 and NT26_RS12845
   KEGG R01641

5. ATP:D-ribose-5-phosphate diphosphotransferase, EC 2.7.6.1
   ATP + ribose-5-phosphate <-> AMP + H+ + PRPP  (cytosol)
   Genes: NT26_RS11125 and NT26_RS17530
   KEGG R01049

6. D-Ribose 1,5-phosphomutase, EC 5.4.2.2, 5.4.2.7
   Ribose 1-phosphate <-> ribose-5-phosphate  (cytosol)
   Genes: NT26_RS19835
   KEGG R01057

7. 2-Deoxy-D-ribose 1-phosphate 1,5-phosphomutase, EC 5.4.2.7
   deoxyribose-1-phosphate <-> deoxyribose-5-phosphate  (cytosol)
   Genes: NT26_RS19835
   KEGG R02749

8. 2-deoxy-D-ribose-5-phosphate acetaldehyde-lyase (D-glyceraldehyde-3-phosphate-forming), EC 4.1.2.4
   deoxyribose-5-phosphate <-> Acetaldehyde + Glyceraldehyde3-phosphate  (cytosol)
   Genes: NT26_RS19810
   KEGG R01066

9. 2-dehydro-3-deoxy-D-gluconate-6-phosphate D-glyceraldehyde-3-phosphate-lyase, EC 4.1.2.-, 4.1.2.14
   2-Keto-3-deoxy-6-phosphogluconate <-> Pyruvate + Glyceraldehyde3-phosphate  (cytosol)
   Genes: NT26_RS13400
   KEGG R05605

10. sedoheptulose-7-phosphate:D-glyceraldehyde-3-phosphate glyceronetransferase, EC 2.2.1.2
   Glyceraldehyde3-phosphate + Sedoheptulose7-phosphate <-> D-fructose-6-phosphate + D-Erythrose4-phosphate  (cytosol)
   Genes: NT26_RS13555
   KEGG R08575

11. Deoxyribokinase, EC 2.7.1.15
   ADP + H+ + deoxyribose-5-phosphate <-> ATP + Thyminose  (cytosol)
   Genes: NT26_RS00190
   KEGG R02750

12. beta-D-Glucose-6-phosphate:NADP+ 1-oxoreductase, EC 1.1.1.49
   NADP + beta-D-Glucose 6-phosphate <-> NADPH + H+ + 6-phospho-D-glucono-1-5-lactone  (cytosol)
   Genes: NT26_RS01295
   KEGG R02736

13. 6-Phospho-D-glucono-1,5-lactone lactonohydrolase, EC 3.1.1.31
   H2O + 6-phospho-D-glucono-1-5-lactone -> H+ + 6-Phospho-D-gluconate  (cytosol)
   Genes: NT26_RS01290
   KEGG R02035

14. 6-Phospho-D-gluconate hydro-lyase(2-dehydro-3-deoxy-6-phospho-D-gluconate-forming), EC 4.2.1.12
   6-Phospho-D-gluconate -> H2O + 2-Keto-3-deoxy-6-phosphogluconate  (cytosol)
   Genes: NT26_RS01285
   KEGG R02036

15. ATP:2-dehydro-3-deoxy-D-gluconate 6-phosphotransferase, EC 2.7.1.178, 2.7.1.45
   ATP + 2-keto-3-deoxygluconate <-> ADP + H+ + 2-Keto-3-deoxy-6-phosphogluconate  (cytosol)
   Genes: NT26_RS11555
   KEGG R01541

16. 6-Phospho-D-gluconate:NADP+ 2-oxidoreductase (decarboxylating), EC 1.1.1.351, 1.1.1.44
   NADP + 6-Phospho-D-gluconate -> NADPH + CO2 + D-Ribulose5-phosphate  (cytosol)
   Genes: NT26_RS09415
   KEGG R01528

17. ATP:D-Gluconate 6-phosphotransferase, EC 2.7.1.12
   ATP + GLCN <-> ADP + H+ + 6-Phospho-D-gluconate  (cytosol)
   Genes: NT26_RS14200 and NT26_RS01425
   KEGG R01737

18. D-Glucono-1,5-lactone lactonohydrolase, EC 3.1.1.17
   H2O + Gluconolactone -> H+ + GLCN  (cytosol)
   Genes: NT26_RS15415
   KEGG R01519

19. D-gluconate hydro-lyase (2-dehydro-3-deoxy-D-gluconate-forming), EC 4.2.1.140, 4.2.1.39
   GLCN -> H2O + 2-keto-3-deoxygluconate  (cytosol)
   Genes: NT26_RS17670
   KEGG R01538

Genes: NT26_RS17670, NT26_RS13400, NT26_RS09140, NT26_RS00190, NT26_RS01285, NT26_RS11555, NT26_RS08975, NT26_RS03235, NT26_RS01290, NT26_RS13555, NT26_RS19835, NT26_RS19810, NT26_RS11125, NT26_RS17530, NT26_RS09415, NT26_RS03260, NT26_RS12845, NT26_RS14200, NT26_RS01425, NT26_RS01295, NT26_RS15415

Subsystem: Pentose phosphate pathway